N(7)-methylguanine-tRNA biosynthesis in Pseudidiomarina marina

Class: tRNA modification. Proteins placed by automatic annotation (unreviewed entries).

Member: tRNA (guanine(46)-N(7))-methyltransferase (EC 2.1.1.33). Genes: trmB (CWI76_00105, A0A432YLA1)
  guanosine(46) in tRNA + S-adenosyl-L-methionine = N(7)-methylguanosine(46) in tRNA + S-adenosyl-L-homocysteine [RHEA:42708]
